IL1R1,TRAF6,MYD88,P51617,IL1A Complex

Organism: Mus musculus

Subunits:
Interleukin-1 receptor type 1 (Il1r1, UniProt P13504). Receptor for IL1A, IL1B and IL1RN. After binding to interleukin-1 associates with the coreceptor IL1RAP to form the high affinity interleukin-1 receptor complex which mediates interleukin-1-dependent activation of NF-kappa-B, MAPK and other pathways. Signaling involves the recruitment of adapter molecules such as TOLLIP, MYD88, and IRAK1 or IRAK2 via the respective TIR domains of the receptor/coreceptor subunits. Binds ligands with comparable affinity and binding of antagonist IL1RN prevents association with IL1RAP to form a signaling complex. Involved in IL1B-mediated costimulation of IFNG production from T-helper 1 (Th1) cells (By similarity).
TNF receptor-associated factor 6 (Traf6, UniProt Q8BLV2), EC 2.3.2.27. E3 ubiquitin ligase that, together with UBE2N and UBE2V1, mediates the synthesis of 'Lys-63'-linked-polyubiquitin chains conjugated to proteins, such as IKBKG, IRAK1, AKT1 and AKT2. Also mediates ubiquitination of free/unanchored polyubiquitin chain that leads to MAP3K7 activation (By similarity). Leads to the activation of NF-kappa-B and JUN. May be essential for the formation of functional osteoclasts. Seems to also play a role in dendritic cells (DCs) maturation and/or activation. Represses c-Myb-mediated transactivation, in B-lymphocytes. Adapter protein that seems to play a role in signal transduction initiated via TNF receptor, IL-1 receptor and IL-17 receptor. Regulates osteoclast differentiation by mediating the activation of adapter protein complex 1 (AP-1) and NF-kappa-B, in response to RANK-L stimulation. Together with MAP3K8, mediates CD40 signals that activate ERK in B-cells and macrophages, and thus may play a role in the regulation of immunoglobulin production.
Myeloid differentiation primary response protein MyD88 (Myd88, UniProt O35916). Adapter protein involved in the Toll-like receptor and IL-1 receptor signaling pathway in the innate immune response (PubMed:9697844). Acts via IRAK1, IRAK2, IRF7 and TRAF6, leading to NF-kappa-B activation, cytokine secretion and the inflammatory response (PubMed:9575168, PubMed:9697844). Increases IL-8 transcription. Involved in IL-18-mediated signaling pathway (PubMed:9697844). Isoform 2 is defective in its ability to induce IRAK phosphorylation and NF-kappa-B activation and can function as a negative regulator of activation by IL-1 or lipopolysaccharide (LPS) (PubMed:11909531). Activates IRF1 resulting in its rapid migration into the nucleus to mediate an efficient induction of IFN-beta, NOS2/INOS, and IL12A genes (PubMed:17018642). MyD88-mediated signaling in intestinal epithelial cells is crucial for maintenance of gut homeostasis and controls the expression of the antimicrobial lectin REG3G in the small intestine (PubMed:17635956, PubMed:21998396). Mediates leukocyte recruitment at the inflammatory site (PubMed:18941239).
Interleukin-1 receptor-associated kinase 1 (Irak1, UniProt Q6Y3Z6), EC 2.7.11.1. Serine/threonine-protein kinase that plays a critical role in initiating innate immune response against foreign pathogens. Involved in Toll-like receptor (TLR) and IL-1R signaling pathways. Is rapidly recruited by MYD88 to the receptor-signaling complex upon TLR activation. Association with MYD88 leads to IRAK1 phosphorylation by IRAK4 and subsequent autophosphorylation and kinase activation. Phosphorylates E3 ubiquitin ligases Pellino proteins (PELI1, PELI2 and PELI3) to promote pellino-mediated polyubiquitination of IRAK1. Then, the ubiquitin-binding domain of IKBKG/NEMO binds to polyubiquitinated IRAK1 bringing together the IRAK1-MAP3K7/TAK1-TRAF6 complex and the NEMO-IKKA-IKKB complex. In turn, MAP3K7/TAK1 activates IKKs (CHUK/IKKA and IKBKB/IKKB) leading to NF-kappa-B nuclear translocation and activation. Alternatively, phosphorylates TIRAP to promote its ubiquitination and subsequent degradation. Phosphorylates the interferon regulatory factor 7 (IRF7) to induce its activation and translocation to the nucleus, resulting in transcriptional activation of type I IFN genes, which drive the cell in an antiviral state. When sumoylated, translocates to the nucleus and phosphorylates STAT3 (By similarity).
Interleukin-1 alpha (Il1a, UniProt P01582). Produced by activated macrophages, IL-1 stimulates thymocyte proliferation by inducing IL-2 release, B-cell maturation and proliferation, and fibroblast growth factor activity. IL-1 proteins are involved in the inflammatory response, being identified as endogenous pyrogens, and are reported to stimulate the release of prostaglandin and collagenase from synovial cells.

Regulation:
IL1R1,TRAF6,MYD88,P51617,IL1A Complex activates (+) CHUK,MAP3K14,MAP3K1 Complex
IL1R1,TRAF6,MYD88,P51617,IL1A Complex activates (+) TAB1,MAP3K7 Complex